Terpenoid backbone biosynthesis - Pollutimonas thiosulfatoxidans
KEGG pathway pus00900
Organism: Pollutimonas thiosulfatoxidans (Prokaryotes > Bacteria > Betaproteobacteria > Pollutimonas)
Derived from the reference map by orthology, which does not show that the pathway is active here.
Only part of this genome's gene assignments is listed here.
Class: Metabolism > Metabolism of terpenoids and polyketides

Terpenoids, also known as isoprenoids, are a large class of natural products consisting of isoprene (C5) units. There are two biosynthetic pathways, the mevalonate pathway and the non-mevalonate pathway or the MEP/DOXP pathway, for the terpenoid building blocks: isopentenyl diphosphate (IPP) and dimethylallyl diphosphate (DMAPP). The action of prenyltransferases then generates higher-order building blocks: geranyl diphosphate (GPP), farsenyl diphosphate (FPP), and geranylgeranyl diphosphate (GGPP), which are the precursors of monoterpenoids (C10), sesquiterpenoids (C15), and diterpenoids (C20), respectively. Condensation of these building blocks gives rise to the precursors of sterols (C30) and carotenoids (C40). The MEP/DOXP pathway is absent in higher animals and fungi, but in green plants the MEP/DOXP and mevalonate pathways co-exist in separate cellular compartments. The MEP/DOXP pathway, operating in the plastids, is responsible for the formation of essential oil monoterpenes and linalyl acetate, some sesquiterpenes, diterpenes, and carotenoids and phytol. The mevalonate pathway, operating in the cytosol, gives rise to triterpenes, sterols, and most sesquiterpenes.

## Reactions
  Acetyl-CoA <=> Acetoacetyl-CoA. 2 Acetyl-CoA <=> CoA + Acetoacetyl-CoA (R00238, EC 2.3.1.9). Catalysed by acetyl-CoA C-acetyltransferase: CKA81_00350, CKA81_06275, CKA81_09240, CKA81_12795, CKA81_14145, CKA81_14635.
  2-C-Methyl-D-erythritol 4-phosphate => 4-(Cytidine 5'-diphospho)-2-C-methyl-D-erythritol. 2-C-Methyl-D-erythritol 4-phosphate + CTP <=> 4-(Cytidine 5'-diphospho)-2-C-methyl-D-erythritol + Diphosphate (R05633, EC 2.7.7.60). Catalysed by 2-C-methyl-D-erythritol 4-phosphate cytidylyltransferase: CKA81_02105.
  trans,trans-Farnesyl diphosphate => di-trans,poly-cis-Undecaprenyl diphosphate. trans,trans-Farnesyl diphosphate + 8 Isopentenyl diphosphate <=> di-trans,poly-cis-Undecaprenyl diphosphate + 8 Diphosphate (R06447, EC 2.5.1.31). Catalysed by undecaprenyl diphosphate synthase: uppS (CKA81_06090).
